# Streptomyces sp. CG4

Carbohydrate-active enzymes of this genome, by CAZy family (locus or protein name [GenBank protein]).
Taxonomy ID: 408783
Lineage: cellular organisms; Bacteria; Bacillati; Actinomycetota; Actinomycetes; Kitasatosporales; Streptomycetaceae; Streptomyces; unclassified Streptomyces
Glycoside Hydrolases (GH) in 171 proteins; GlycosylTransferases (GT) in 75 proteins; Polysaccharide Lyases (PL) in 3 proteins; Carbohydrate Esterases (CE) in 20 proteins; Auxiliary Activitys (AA) in 2 proteins; Carbohydrate-Binding Modules (CBM) in 77 proteins

GH1 (3): AB5L52_29760 [XDS18669.1]; AB5L52_07840 [XDS14717.1]; AB5L52_27935 [XDS18343.1]
GH2 (3): AB5L52_10440 [XDS15186.1]; AB5L52_04925 [XDS14194.1]; AB5L52_40650 [XDS20609.1]
GH3 (3): AB5L52_44565 [XDS21306.1]; AB5L52_28225 [XDS18396.1]; AB5L52_11290 [XDS15336.1]
GH3+CBM6 (1): AB5L52_12745 [XDS15601.1]
GH3+GH1 (1): AB5L52_40105 (fragment) [XDS20510.1]
GH4 (2): AB5L52_28890 [XDS18518.1]; AB5L52_07645 [XDS14681.1]
GH5 (4): AB5L52_05815 [XDS14357.1]; AB5L52_40060 (fragment) [XDS20503.1]; AB5L52_02805 [XDS13841.1]; AB5L52_04700 [XDS14159.1]
GH5+CBM46 (1): AB5L52_40080 [XDS20505.1]
GH5+GH6 (1): AB5L52_08930 (fragment) [XDS14917.1]
GH6 (2): AB5L52_27730 [XDS18306.1]; AB5L52_35715 [XDS21748.1]
GH9 (1): AB5L52_00340 [XDS13442.1]
GH10 (1): AB5L52_44570 [XDS21307.1]
GH10+CBM13+GH62 (1): AB5L52_20890 [XDS17083.1]
GH11 (1): AB5L52_44585 [XDS21309.1]
GH12 (1): AB5L52_39830 [XDS20463.1]
GH12+CBM13 (1): AB5L52_08585 [XDS14862.1]
GH12+CBM2 (1): AB5L52_44595 [XDS21311.1]
GH13 (11): AB5L52_14010 (TreS) [XDS15836.1]; AB5L52_07580 [XDS14669.1]; AB5L52_46230 [XDS22037.1]; AB5L52_14005 [XDS15835.1]; AB5L52_31295 [XDS18941.1]; AB5L52_41065 [XDS20684.1]; AB5L52_10675 (TreY) [XDS15229.1]; AB5L52_41060 (TreS) [XDS20683.1]; AB5L52_32900 [XDS19241.1]; AB5L52_31300 [XDS18942.1]; AB5L52_21145 [XDS17128.1]
GH13+CBM20+CBM20 (1): AB5L52_31305 [XDS18943.1]
GH13+CBM41+CBM41+CBM48+GH13 (1): AB5L52_31310 (PulA) [XDS18944.1]
GH15 (4): AB5L52_33470 [XDS19352.1]; AB5L52_01630 [XDS13643.1]; AB5L52_33795 [XDS21734.1]; AB5L52_03285 [XDS13921.1]
GH16 (4): AB5L52_25045 [XDS17821.1]; AB5L52_02670 [XDS13820.1]; AB5L52_20920 [XDS17089.1]; AB5L52_16725 [XDS16326.1]
GH16+CBM6 (1): AB5L52_07660 [XDS14683.1]
GH18 (2): AB5L52_35825 (fragment) [XDS19778.1]; AB5L52_01645 [XDS13646.1]
GH18+CBM16 (2): AB5L52_39465 [XDS20398.1]; AB5L52_02625 [XDS13813.1]
GH18+CBM5 (1): AB5L52_03120 [XDS13893.1]
GH19 (1): AB5L52_02150 [XDS13728.1]
GH20 (3): AB5L52_27215 [XDS18214.1]; AB5L52_17170 [XDS21570.1]; AB5L52_28070 [XDS18368.1]
GH23 (1): AB5L52_23465 [XDS17533.1]
GH25 (4): AB5L52_13880 [XDS15812.1]; AB5L52_14920 [XDS15995.1]; AB5L52_33395 [XDS19337.1]; AB5L52_41615 [XDS20776.1]
GH26 (1): AB5L52_00745 [XDS13507.1]
GH27+CBM13 (2): AB5L52_44640 [XDS21319.1]; AB5L52_43875 [XDS21186.1]
GH27+CBM51 (1): AB5L52_38325 [XDS20211.1]
GH27+CBMnc+CBM13 (1): AB5L52_04675 [XDS21448.1]
GH28+GH29+CBM32 (1): AB5L52_08865 [XDS14907.1]
GH29 (4): AB5L52_39930 (fragment) [XDS20483.1]; AB5L52_05845 [XDS14363.1]; AB5L52_39925 (fragment) [XDS20482.1]; AB5L52_05840 [XDS14362.1]
GH29+CBM13 (1): AB5L52_39850 [XDS20467.1]
GH29+CBM32 (1): AB5L52_40075 [XDS20504.1]
GH30 (1): AB5L52_27615 [XDS18286.1]
GH31 (3): AB5L52_40110 (YicI) [XDS20511.1]; AB5L52_36020 [XDS19813.1]; AB5L52_43375 [XDS21822.1]
GH32+GH32+CBM38+CBM38 (1): AB5L52_44455 [XDS21285.1]
GH33 (3): AB5L52_29810 [XDS18678.1]; AB5L52_31145 [XDS18913.1]; AB5L52_08830 [XDS14900.1]
GH35 (2): AB5L52_32395 [XDS19149.1]; AB5L52_30325 [XDS18764.1]
GH35+CBM51 (1): AB5L52_08530 [XDS14851.1]
GH36 (2): AB5L52_07160 [XDS21476.1]; AB5L52_40090 [XDS20507.1]
GH38 (2): AB5L52_07640 [XDS14680.1]; AB5L52_05805 [XDS14355.1]
GH39 (3): AB5L52_44650 [XDS21320.1]; AB5L52_44540 [XDS21302.1]; AB5L52_34070 [XDS19461.1]
GH39+CBM13 (1): AB5L52_40055 [XDS20502.1]
GH42 (1): AB5L52_40095 [XDS20508.1]
GH43 (1): AB5L52_01130 [XDS13562.1]
GH43+CBM91 (1): AB5L52_40085 [XDS20506.1]
GH43+CBMnc (1): AB5L52_39935 [XDS20484.1]
GH46 (1): AB5L52_41545 [XDS20762.1]
GH51 (2): AB5L52_20910 [XDS17087.1]; AB5L52_30320 [XDS18763.1]
GH54+CBM13 (1): AB5L52_44615 [XDS21315.1]
GH54+CBM42 (1): AB5L52_30870 [XDS18866.1]
GH63 (2): AB5L52_40050 [XDS20501.1]; AB5L52_29965 [XDS18705.1]
GH64 (1): AB5L52_41285 [XDS20716.1]
GH65 (2): AB5L52_06120 [XDS14414.1]; AB5L52_03365 [XDS13936.1]
GH75 (2): AB5L52_08910 [XDS14914.1]; AB5L52_39790 [XDS20456.1]
GH77 (1): AB5L52_28935 (MalQ) [XDS18527.1]
GH85 (1): AB5L52_05810 [XDS14356.1]
GH87+CBM32 (1): AB5L52_07575 [XDS14668.1]
GH88 (1): AB5L52_42485 [XDS20937.1]
GH89 (1): AB5L52_43380 [XDS21099.1]
GH92 (3): AB5L52_05875 [XDS14369.1]; AB5L52_42250 [XDS20897.1]; AB5L52_02780 [XDS13836.1]
GH92+CBM13 (1): AB5L52_44670 [XDS21323.1]
GH105 (1): AB5L52_08875 [XDS14909.1]
GH114 (1): AB5L52_04975 [XDS14204.1]
GH135 (2): AB5L52_41600 [XDS20773.1]; AB5L52_15660 [XDS16134.1]
GH141+CBM13 (1): AB5L52_44620 [XDS21316.1]
GH146 (1): AB5L52_41935 [XDS20838.1]
GH146+GH146 (1): AB5L52_38050 [XDS20159.1]
GH154 (1): AB5L52_10480 [XDS15193.1]
GH171 (1): AB5L52_34280 [XDS19501.1]
GH176 (2): AB5L52_29960 [XDS18704.1]; AB5L52_11895 [XDS15448.1]
GH178 (1): AB5L52_30805 [XDS18854.1]
GH184 (2): AB5L52_15880 [XDS16173.1]; AB5L52_06695 [XDS14515.1]
GHnc (11): AB5L52_40550 [XDS20590.1]; AB5L52_08335 [XDS14812.1]; AB5L52_18435 [XDS16637.1]; AB5L52_45135 [XDS21389.1]; AB5L52_32490 [XDS19166.1]; AB5L52_03565 [XDS13974.1]; AB5L52_17375 [XDS16443.1]; AB5L52_45710 [XDS22092.1]; AB5L52_28580 [XDS18460.1]; AB5L52_33625 [XDS19382.1]; AB5L52_42985 [XDS21026.1]
GHnc+CBM50 (4): AB5L52_07915 [XDS14732.1]; AB5L52_26360 [XDS18057.1]; AB5L52_05905 [XDS14375.1]; AB5L52_26365 [XDS18058.1]
GT1 (11): AB5L52_41230 (fragment) [XDS20707.1]; AB5L52_44305 [XDS21257.1]; AB5L52_04680 [XDS21449.1]; AB5L52_21870 [XDS17262.1]; AB5L52_41225 (fragment) [XDS20706.1]; AB5L52_45920 [XDS21983.1]; AB5L52_09885 [XDS15084.1]; AB5L52_36590 [XDS19910.1]; AB5L52_21825 [XDS17253.1]; AB5L52_21865 [XDS17261.1]; AB5L52_45705 [XDS21947.1]
GT2 (17): AB5L52_26970 [XDS18168.1]; AB5L52_27005 [XDS18175.1]; AB5L52_34090 [XDS19465.1]; AB5L52_17065 [XDS21567.1]; AB5L52_09240 [XDS14975.1]; AB5L52_00750 [XDS13508.1]; AB5L52_22110 [XDS17298.1]; AB5L52_26935 [XDS18162.1]; AB5L52_16600 [XDS16304.1]; AB5L52_21685 (MftF) [XDS17227.1]; AB5L52_26680 [XDS18117.1]; AB5L52_38575 [XDS21780.1]; AB5L52_41985 [XDS20848.1]; AB5L52_22750 [XDS17411.1]; AB5L52_16610 [XDS16306.1]; AB5L52_27750 [XDS18309.1]; AB5L52_35860 [XDS19785.1]
GT4 (17): AB5L52_15675 [XDS16136.1]; AB5L52_30795 [XDS18852.1]; AB5L52_41575 (PelF) [XDS20768.1]; AB5L52_46175 (GlgA) [XDS22099.1]; AB5L52_35330 [XDS19688.1]; AB5L52_28560 [XDS18457.1]; AB5L52_05890 (GlgA) [XDS14372.1]; AB5L52_35915 [XDS19796.1]; AB5L52_07790 [XDS14707.1]; AB5L52_28535 [XDS18455.1]; AB5L52_23950 (MshA) [XDS17621.1]; AB5L52_19055 [XDS21591.1]; AB5L52_12245 [XDS15513.1]; AB5L52_35920 [XDS19797.1]; AB5L52_29080 [XDS21688.1]; AB5L52_31750 [XDS19025.1]; AB5L52_33775 [XDS19406.1]
GT20 (1): AB5L52_24260 [XDS17678.1]
GT28 (4): AB5L52_04860 [XDS14182.1]; AB5L52_02765 [XDS13834.1]; AB5L52_20175 [XDS16953.1]; AB5L52_32020 (MurG) [XDS19076.1]
GT35 (1): AB5L52_14000 [XDS15834.1]
GT39 (1): AB5L52_26090 [XDS18010.1]
GT51 (6): AB5L52_24320 (fragment) [XDS17689.1]; AB5L52_22275 [XDS17329.1]; AB5L52_16305 [XDS16250.1]; AB5L52_20095 [XDS16938.1]; AB5L52_05385 [XDS14276.1]; AB5L52_27480 [XDS18263.1]
GT81 (1): AB5L52_24265 [XDS21640.1]
GT87 (2): AB5L52_30705 [XDS18835.1]; AB5L52_39650 [XDS21787.1]
GT119 (7): AB5L52_14840 [XDS15981.1]; AB5L52_32015 (FtsW) [XDS19075.1]; AB5L52_21525 [XDS17198.1]; AB5L52_05280 [XDS14255.1]; AB5L52_29350 (RodA) [XDS18601.1]; AB5L52_06700 [XDS14516.1]; AB5L52_05285 (RodA) [XDS14256.1]
GT121 (1): AB5L52_28545 [XDS21680.1]
GTnc (6): AB5L52_33920 [XDS19431.1]; AB5L52_07250 [XDS21477.1]; AB5L52_26740 [XDS18128.1]; AB5L52_34085 [XDS19464.1]; AB5L52_19875 [XDS16898.1]; AB5L52_26940 [XDS18163.1]
PL7 (1): AB5L52_03125 [XDS13894.1]
PL8 (1): AB5L52_13440 [XDS21526.1]
PL42 (1): AB5L52_05130 [XDS21459.1]
CE1 (1): AB5L52_40535 [XDS20587.1]
CE4 (10): AB5L52_04865 [XDS14183.1]; AB5L52_44590 [XDS21310.1]; AB5L52_05695 [XDS14334.1]; AB5L52_00320 [XDS13439.1]; AB5L52_20180 [XDS16954.1]; AB5L52_02860 [XDS13851.1]; AB5L52_09105 [XDS14950.1]; AB5L52_10280 [XDS21501.1]; AB5L52_04375 [XDS14102.1]; AB5L52_25225 [XDS17857.1]
CE7 (2): AB5L52_46000 [XDS21995.1]; AB5L52_39690 [XDS20438.1]
CE8 (2): AB5L52_05320 (fragment) [XDS14263.1]; AB5L52_05325 (fragment) [XDS14264.1]
CE9 (1): AB5L52_24235 (NagA) [XDS17674.1]
CE14 (3): AB5L52_15940 (MshB) [XDS16184.1]; AB5L52_16635 (McA) [XDS16311.1]; AB5L52_08580 [XDS14861.1]
CEnc+CBM13 (1): AB5L52_44625 [XDS21317.1]
AA10 (2): AB5L52_34015 [XDS19450.1]; AB5L52_27770 [XDS18313.1]
CBM2 (1): AB5L52_10395 [XDS15178.1]
CBM2+GH18 (2): AB5L52_27930 [XDS18342.1]; AB5L52_14360 [XDS15898.1]
CBM2+GH6 (1): AB5L52_44600 [XDS21312.1]
CBM11+GH3 (1): AB5L52_13465 [XDS15733.1]
CBM13 (8): AB5L52_19470 [XDS16822.1]; AB5L52_20885 [XDS17082.1]; AB5L52_35160 [XDS19664.1]; AB5L52_04280 [XDS14085.1]; AB5L52_16285 [XDS16246.1]; AB5L52_04165 [XDS14066.1]; AB5L52_30230 [XDS18750.1]; AB5L52_45015 [XDS21374.1]
CBM13+GH19 (1): AB5L52_42115 [XDS20872.1]
CBM13+GH54 (1): AB5L52_44635 [XDS21318.1]
CBM13+GH55 (1): AB5L52_06130 [XDS14416.1]
CBM13+GH62 (1): AB5L52_44535 [XDS21301.1]
CBM16+GH18 (1): AB5L52_16500 [XDS16285.1]
CBM23+CBM50 (1): AB5L52_33900 [XDS19428.1]
CBM35 (2): AB5L52_08860 [XDS14906.1]; AB5L52_24220 [XDS17671.1]
CBM46 (1): AB5L52_40065 [XDS21792.1]
CBM48+GH13 (8): AB5L52_41080 (GlgX) [XDS20686.1]; AB5L52_10665 (GlgX) [XDS15227.1]; AB5L52_14020 (GlgB) [XDS21529.1]; AB5L52_46255 (GlgX) [XDS22042.1]; AB5L52_10720 (TreZ) [XDS15238.1]; AB5L52_13950 (GlgX) [XDS15825.1]; AB5L52_46225 (GlgB) [XDS22036.1]; AB5L52_41050 (GlgB) [XDS20681.1]
CBM50 (1): AB5L52_42040 [XDS21812.1]
CBM63 (1): AB5L52_40015 [XDS20496.1]
CBMnc (8): AB5L52_26560 [XDS18096.1]; AB5L52_04955 [XDS14200.1]; AB5L52_37175 [XDS20010.1]; AB5L52_04905 [XDS14190.1]; AB5L52_36565 [XDS19905.1]; AB5L52_35140 [XDS19660.1]; AB5L52_18910 [XDS16723.1]; AB5L52_23350 [XDS17513.1]
CBMnc+GH92 (1): AB5L52_11190 [XDS15320.1]